AGORA2 Victivallis vadensis MGYG HGUT 02473: Pentose and glucuronate interconversions
Organism: Victivallis vadensis MGYG HGUT 02473
10 reactions and 10 genes.

reaction | equation | compartment | EC | gene rule | PMID
arabinose-5-phosphate isomerase | D-ribulose 5-phosphate(2-) ⇌ D-Arabinose 5-phosphate | cytosol | 5.3.1.13 | Victivallis_vadensis_MGYG_HGUT_02473__.RAST.CDS.840 | -
L-arabinose isomerase | L-arabinose ⇌ L-Ribulose | cytosol | 5.3.1.4 | Victivallis_vadensis_MGYG_HGUT_02473__.RAST.CDS.456 | -
glucuronate isomerase (D-glucuronate) | D-glucuronate ⇌ D-Fructuronate | cytosol | 5.3.1.12 | Victivallis_vadensis_MGYG_HGUT_02473__.RAST.CDS.3469 | -
Mannonate oxidoreductase | D-Mannonate + Nicotinamide adenine dinucleotide ⇌ D-Fructuronate + proton + Nicotinamide adenine dinucleotide - reduced | cytosol | 1.1.1.57 | Victivallis_vadensis_MGYG_HGUT_02473__.RAST.CDS.3782 | -
glucuronate isomerase (D-galacturonate) | D-Galacturonate ⇌ D-Tagaturonate | cytosol | 5.3.1.12 | Victivallis_vadensis_MGYG_HGUT_02473__.RAST.CDS.3469 | -
tagaturonate reductase | D-Altronate + Nicotinamide adenine dinucleotide ⇌ proton + Nicotinamide adenine dinucleotide - reduced + D-Tagaturonate | cytosol | 1.1.1.58 | Victivallis_vadensis_MGYG_HGUT_02473__.RAST.CDS.945 | -
D-mannonate hydrolyase | D-Mannonate → 2-Dehydro-3-deoxy-D-gluconate + Water | cytosol | 4.2.1.8 | Victivallis_vadensis_MGYG_HGUT_02473__.RAST.CDS.3781 | -
2-dehydro-3-deoxygluconokinase | 2-Dehydro-3-deoxy-D-gluconate + ATP → 2-Dehydro-3-deoxy-D-gluconate 6-phosphate + ADP + proton | cytosol | 2.7.1.178, 2.7.1.45 | Victivallis_vadensis_MGYG_HGUT_02473__.RAST.CDS.2516 or Victivallis_vadensis_MGYG_HGUT_02473__.RAST.CDS.3650 | -
L-ribulose-phosphate 4-epimerase | L-Ribulose 5-phosphate ⇌ D-xylulose 5-phosphate(2-) | cytosol | 5.1.3.4 | Victivallis_vadensis_MGYG_HGUT_02473__.RAST.CDS.455 | -
xylose isomerase | aldehydo-D-xylose ⇌ D-xylulose | cytosol | 5.3.1.5 | Victivallis_vadensis_MGYG_HGUT_02473__.RAST.CDS.1516 | -

Genes: Victivallis_vadensis_MGYG_HGUT_02473__.RAST.CDS.840, Victivallis_vadensis_MGYG_HGUT_02473__.RAST.CDS.456, Victivallis_vadensis_MGYG_HGUT_02473__.RAST.CDS.2516, Victivallis_vadensis_MGYG_HGUT_02473__.RAST.CDS.3650, Victivallis_vadensis_MGYG_HGUT_02473__.RAST.CDS.3469, Victivallis_vadensis_MGYG_HGUT_02473__.RAST.CDS.3782, Victivallis_vadensis_MGYG_HGUT_02473__.RAST.CDS.3781, Victivallis_vadensis_MGYG_HGUT_02473__.RAST.CDS.455, Victivallis_vadensis_MGYG_HGUT_02473__.RAST.CDS.945, Victivallis_vadensis_MGYG_HGUT_02473__.RAST.CDS.1516